AMP biosynthesis via salvage pathway in Paenilisteria rocourtiae

Class: Purine metabolism. Proteins placed by automatic annotation (unreviewed entries).

Sub-pathway: AMP from ADP
Step 1 of 1: adenylate kinase (EC 2.7.4.3). Genes: adk (DFP96_10967, A0A4R6ZIV6)
  AMP + ATP = 2 ADP [RHEA:12973]

Sub-pathway: AMP from adenine
Step 1 of 1: adenine phosphoribosyltransferase (EC 2.4.2.7). Genes: apt (DFP96_104197, A0A4R6ZML3)
  AMP + diphosphate = 5-phospho-alpha-D-ribose 1-diphosphate + adenine [RHEA:16609]
